# Two-component system - Firmicutes bacterium ASF500
KEGG pathway fbs02020
Organism: Firmicutes bacterium ASF500 (Prokaryotes > Bacteria > other Bacillota > unclassified Bacillota)
Projected from a reference pathway through KEGG orthologs, so not all of it need apply to this organism.
Only part of this genome's gene assignments is listed here.
Class: Environmental Information Processing > Signal transduction

[Interactions and regulation (reference wiring, genes placed by orthology)]
Orthophosphate is linked to rcsC_1 (relation type not given).
rcsC_1 activates phoB by phosphorylation.
phoB induces expression of phoA.
walK activates walR_3 by phosphorylation.
The complex of cheA + N510_002922 [mcp]/N510_003473 [mcp] activates cheB_2 and cheV by phosphorylation.
cheB_2 inhibits N510_002922 [mcp]/N510_003473 [mcp] by demethylation.
cheR activates N510_002922 [mcp]/N510_003473 [mcp] by methylation.
sasA_7/sasA_8 activates walR_1/phoP by phosphorylation.
walR_1/phoP induces expression of vanYB_1/vanYB_2/vanYB_3 and vanW_1/vanW_2.
sasA_3 activates arlR_2 by phosphorylation.

[Genes]
cheR (N510_002750): chemotaxis protein methyltransferase CheR [K00575; EC 2.1.1.80]
thlA (N510_002248): acetyl-CoA C-acetyltransferase [K00626; EC 2.3.1.9]
phoA (N510_001066): alkaline phosphatase [K01077; EC 3.1.3.1]
glsA2 (N510_001464): glutaminase [K01425; EC 3.5.1.2]
citF (N510_000754): citrate lyase subunit alpha / citrate CoA-transferase [K01643; EC 2.8.3.10]
citE (N510_000755): citrate lyase subunit beta / citryl-CoA lyase [K01644; EC 4.1.3.34]
citD (N510_000756): citrate lyase subunit gamma (acyl carrier protein) [K01646]
mnaA (N510_000734): UDP-N-acetylglucosamine 2-epimerase (non-hydrolysing) [K01791; EC 5.1.3.14]
citC (N510_001808): [citrate (pro-3S)-lyase] ligase [K01910; EC 6.2.1.22]
glnA_1 (N510_001321): glutamine synthetase [K01915; EC 6.3.1.2]
glnA_2 (N510_001322): glutamine synthetase [K01915; EC 6.3.1.2]
glnA_3 (N510_003091): glutamine synthetase [K01915; EC 6.3.1.2]
pstS (N510_001063): phosphate transport system substrate-binding protein [K02040]
dnaA (N510_002159): chromosomal replication initiator protein [K02313]
fliA (N510_002888): RNA polymerase sigma factor FliA [K02405]
pomA (N510_002877): chemotaxis protein MotA [K02556]
rpoN (N510_002805): RNA polymerase sigma-54 factor [K03092]
N510_002922: hypothetical protein [K03406]
N510_003473: hypothetical protein [K03406]
cheA (N510_002748): two-component system, chemotaxis family, sensor kinase CheA [K03407; EC 2.7.13.3]
cheB_2 (N510_002751): two-component system, chemotaxis family, protein-glutamate methylesterase/glutaminase [K03412; EC 3.1.1.61, 3.5.1.44]
cheV (N510_002893): two-component system, chemotaxis family, chemotaxis protein CheV [K03415]
csrA_2 (N510_002862): carbon storage regulator [K03563]
vanYB_1 (N510_001800): zinc D-Ala-D-Ala carboxypeptidase [K07260; EC 3.4.17.14]
vanYB_2 (N510_002081): zinc D-Ala-D-Ala carboxypeptidase [K07260; EC 3.4.17.14]
vanYB_3 (N510_002196): zinc D-Ala-D-Ala carboxypeptidase [K07260; EC 3.4.17.14]
rcsC_1 (N510_001057): two-component system, OmpR family, phosphate regulon sensor histidine kinase PhoR [K07636; EC 2.7.13.3]
walK (N510_002725): two-component system, OmpR family, sensor histidine kinase VicK [K07652; EC 2.7.13.3]
phoB (N510_001058): two-component system, OmpR family, phosphate regulon response regulator PhoB [K07657]
kdpE (N510_002647): two-component system, OmpR family, KDP operon response regulator KdpE [K07667]
walR_3 (N510_002722): two-component system, OmpR family, response regulator VicR [K07668]
spo0A (N510_002587): two-component system, response regulator, stage 0 sporulation protein A [K07699]
N510_000765: hypothetical protein [K11689]
siaT_1 (N510_000764): TRAP-type transport system large permease protein [K11690]
siaT_2 (N510_002333): TRAP-type transport system large permease protein [K11690]
citG (N510_001809): holo-ACP synthase / triphosphoribosyl-dephospho-CoA synthase [K13927; EC 2.7.7.61, 2.4.2.52]
vanW_1 (N510_001799): vancomycin resistance protein VanW [K18346]
vanW_2 (N510_002080): vancomycin resistance protein VanW [K18346]
walR_1 (N510_001797): two-component system, OmpR family, response regulator VanR [K18349]
phoP (N510_002078): two-component system, OmpR family, response regulator VanR [K18349]
sasA_7 (N510_001798): two-component system, OmpR family, sensor histidine kinase VanS [K18350; EC 2.7.13.3]
sasA_8 (N510_002079): two-component system, OmpR family, sensor histidine kinase VanS [K18350; EC 2.7.13.3]
sasA_3 (N510_000615): two-component system, OmpR family, sensor histidine kinase ArlS [K18940; EC 2.7.13.3]
arlR_2 (N510_000613): two-component system, OmpR family, response regulator ArlR [K18941]
yfkJ_1 (N510_000188): low molecular weight protein-tyrosine phosphatase [K25307; EC 3.1.3.48]
yfkJ_2 (N510_003566): low molecular weight protein-tyrosine phosphatase [K25307; EC 3.1.3.48]
